D-glucarate degradation in Nocardia donostiensis

Class: Carbohydrate acid metabolism. Proteins placed by automatic annotation (unreviewed entries).

Sub-pathway: 2,5-dioxopentanoate from D-glucarate
Step 2 of 2: 5-dehydro-4-deoxyglucarate dehydratase (EC 4.2.1.41). Genes: B0T46_20985 (A0A1W0BAV9)
  5-dehydro-4-deoxy-D-glucarate + H(+) = 2,5-dioxopentanoate + CO2 + H2O [RHEA:24608]
